Lysine biosynthesis in Kozakia baliensis DSM 14400

Genome GCF_001787335.1 (Alphaproteobacteria); 9 of 12 orthologous groups present.

- MetL1, Aspartate kinase (COG0527; EC 2.7.2.4): A0U89_RS07635 (WP_070402725.1, 412 aa)
  L-aspartate + ATP = 4-phospho-L-aspartate + ADP
- Asd, Aspartate-semialdehyde dehydrogenase (COG0136; EC 1.2.1.11): A0U89_RS00185 (WP_029604930.1, 341 aa)
  L-aspartate 4-semialdehyde + phosphate + NADP(+) = 4-phospho-L-aspartate + NADPH + H(+)
- DapA, 4-hydroxy-tetrahydrodipicolinate synthase (COG0329; EC 4.3.3.7): A0U89_RS07770 (WP_070403692.1, 292 aa)
  L-aspartate 4-semialdehyde + pyruvate = (2S,4S)-4-hydroxy-2,3,4,5-tetrahydrodipicolinate + H2O + H(+)
- DapB, 4-hydroxy-tetrahydrodipicolinate reductase (COG0289; EC 1.17.1.8): A0U89_RS13270 (WP_029603978.1, 247 aa)
  (1) (S)-2,3,4,5-tetrahydrodipicolinate + NAD(+) + H2O = (2S,4S)-4-hydroxy-2,3,4,5-tetrahydrodipicolinate + NADH + H(+). (2) (S)-2,3,4,5-tetrahydrodipicolinate + NADP(+) + H2O = (2S,4S)-4-hydroxy-2,3,4,5-tetrahydrodipicolinate + NADPH + H(+)
- DapD, Tetrahydrodipicolinate N-succinyltransferase (COG2171; EC 2.3.1.117): A0U89_RS03430 (WP_070402112.1, 276 aa)
  (S)-2,3,4,5-tetrahydrodipicolinate + succinyl-CoA + H2O = (S)-2-succinylamino-6-oxoheptanedioate + CoA
- DapF, Diaminopimelate epimerase (COG0253; EC 5.1.1.7): A0U89_RS00735 (WP_029603720.1, 260 aa)
  (2S,6S)-2,6-diaminopimelate = meso-2,6-diaminopimelate
- LysA, Diaminopimelate decarboxylase (COG0019; EC 4.1.1.20): A0U89_RS02390 (WP_070401979.1, 377 aa), A0U89_RS04105 (WP_070402208.1, 441 aa)
  meso-2,6-diaminopimelate + H(+) = L-lysine + CO2
- ARO8, 2-aminoadipate aminotransferase (COG1167; EC 2.6.1.39): A0U89_RS15700 (WP_070404194.1, 459 aa)
  L-2-aminoadipate + 2-oxoglutarate = 2-oxoadipate + L-glutamate
- LysX, LysW-2-aminoadipate ligase (COG0189; EC 6.3.2.43): A0U89_RS03585 (WP_029605730.1, 330 aa)
  [amino-group carrier protein]-C-terminal-L-glutamate + L-2-aminoadipate + ATP = [amino-group carrier protein]-C-terminal-N-(1,4-dicarboxybutan-1-yl)-L-glutamine + ADP + phosphate + H(+)
Not found in this genome: AbgB (COG1473), Lys2b (COG3320), Saccharopine reductase (COG1748)
